Galactose metabolism in Pseudarcicella hirudinis

Class: Carbohydrate metabolism. Proteins placed by automatic annotation (unreviewed entries).

Member: galactokinase (EC 2.7.1.6). Genes: galK (SAMN04515674_12412, A0A1I5Z337)
  alpha-D-galactose + ATP = alpha-D-galactose 1-phosphate + ADP + H(+) [RHEA:13553]
Member: UDP-glucose--hexose-1-phosphate uridylyltransferase (EC 2.7.7.12). Genes: SAMN04515674_12413 (A0A1I5Z347)
  alpha-D-galactose 1-phosphate + UDP-alpha-D-glucose = alpha-D-glucose 1-phosphate + UDP-alpha-D-galactose [RHEA:13989]
Member: UDP-glucose 4-epimerase (EC 5.1.3.2). Genes: SAMN04515674_109160 (A0A1I5VK57), SAMN04515674_111112 (A0A1I5WCL2)
  UDP-alpha-D-glucose = UDP-alpha-D-galactose [RHEA:22168]
